Pathway: Ubiquinone and other terpenoid-quinone biosynthesis - Kosakonia pseudosacchari
KEGG pathway kpse00130
Organism: Kosakonia pseudosacchari (Prokaryotes > Bacteria > Enterobacteria > Kosakonia)
Projected from a reference pathway through KEGG orthologs, so not all of it need apply to this organism.
Class: Metabolism > Metabolism of cofactors and vitamins

Ubiquinone (UQ), also called coenzyme Q, and plastoquinone (PQ) are electron carriers in oxidative phosphorylation and photosynthesis, respectively. The quinoid nucleus of ubiquinone is derived from the shikimate pathway; 4-hydroxybenzoate is directly formed from chorismate in bacteria, while it can be formed from either chorismate or tyrosine in yeast. The following biosynthesis of terpenoid moiety involves reactions of prenylation, decarboxylation, and three hydroxylations alternating with three methylations. The order of these reactions are somewhat different between bacteria and yeast. Phylloquinone (vitamin K1), menaquinone (vitamin K2), and tocopherol (vitamin E) are fat-soluble vitamins. Phylloquinone is a compound present in all photosynthetic plants serving as a cofactor for photosystem I-mediated electron transport. Menaquinone is an obligatory component of the electron-transfer pathway in bacteria.

Menaquinone biosynthesis, chorismate (+ polyprenyl-PP) => menaquinol (module M00116, complete in this genome):
1. Chorismate <=> Isochorismate (R01717, EC 5.4.4.2). Catalysed by isochorismate synthase: entC (IP581_06025); menaquinone-specific isochorismate synthase: menF (IP581_15525).
2. Isochorismate => 2-Succinyl-5-enolpyruvyl-6-hydroxy-3-cyclohexene-1-carboxylate. Isochorismate + 2-Oxoglutarate <=> 2-Succinyl-5-enolpyruvyl-6-hydroxy-3-cyclohexene-1-carboxylate + CO2 (R08165, EC 2.2.1.9). Catalysed by 2-succinyl-5-enolpyruvyl-6-hydroxy-3-cyclohexene-1-carboxylate synthase: menD (IP581_15520).
3. 2-Succinyl-5-enolpyruvyl-6-hydroxy-3-cyclohexene-1-carboxylate => (1R,6R)-6-Hydroxy-2-succinylcyclohexa-2,4-diene-1-carboxylate. 2-Succinyl-5-enolpyruvyl-6-hydroxy-3-cyclohexene-1-carboxylate <=> (1R,6R)-6-Hydroxy-2-succinylcyclohexa-2,4-diene-1-carboxylate + Pyruvate (R08166, EC 4.2.99.20). Catalysed by 2-succinyl-6-hydroxy-2,4-cyclohexadiene-1-carboxylate synthase: menH (IP581_15515).
4. (1R,6R)-6-Hydroxy-2-succinylcyclohexa-2,4-diene-1-carboxylate => 2-Succinylbenzoate. 2-Succinylbenzoate + H2O <=> (1R,6R)-6-Hydroxy-2-succinylcyclohexa-2,4-diene-1-carboxylate (R04031, EC 4.2.1.113). Catalysed by o-succinylbenzoate synthase: menC (IP581_15505).
5. 2-Succinylbenzoate => 2-Succinylbenzoyl-CoA. ATP + 2-Succinylbenzoate + CoA <=> AMP + Diphosphate + 2-Succinylbenzoyl-CoA (R04030, EC 6.2.1.26). Catalysed by o-succinylbenzoate---CoA ligase: menE (IP581_15500).
6. 2-Succinylbenzoyl-CoA <=> 1,4-Dihydroxy-2-naphthoyl-CoA. 2-Succinylbenzoyl-CoA <=> 1,4-Dihydroxy-2-naphthoyl-CoA + H2O (R07263, EC 4.1.3.36). Catalysed by naphthoate synthase: menB (IP581_15510).
7. 1,4-Dihydroxy-2-naphthoyl-CoA => 1,4-Dihydroxy-2-naphthoate. 1,4-Dihydroxy-2-naphthoyl-CoA + H2O <=> 1,4-Dihydroxy-2-naphthoate + CoA (R07262, EC 3.1.2.28). Catalysed by 1,4-dihydroxy-2-naphthoyl-CoA hydrolase: menI (IP581_10020).
8. 1,4-Dihydroxy-2-naphthoate + all-trans-Polyprenyl diphosphate => Demethylmenaquinol. all-trans-Polyprenyl diphosphate + 1,4-Dihydroxy-2-naphthoate <=> Demethylmenaquinol + Diphosphate + CO2 (R10757, EC 2.5.1.74). Catalysed by 1,4-dihydroxy-2-naphthoate polyprenyltransferase: menA (IP581_00470).
9. Demethylmenaquinol => Menaquinol. Demethylmenaquinol + S-Adenosyl-L-methionine <=> Menaquinol + S-Adenosyl-L-homocysteine (R09736, EC 2.1.1.163). Catalysed by demethylmenaquinone methyltransferase / 2-methoxy-6-polyprenyl-1,4-benzoquinol methylase: ubiE (IP581_00955).

Ubiquinone biosynthesis, prokaryotes, chorismate (+ polyprenyl-PP) => ubiquinol (module M00117, complete in this genome):
1. Chorismate <=> 4-Hydroxybenzoate. 4-Hydroxybenzoate + Pyruvate <=> Chorismate (R01302, EC 4.1.3.40). Catalysed by chorismate lyase: ubiC (IP581_01435).
2. 4-Hydroxybenzoate + all-trans-Polyprenyl diphosphate => 4-Hydroxy-3-polyprenylbenzoate. all-trans-Polyprenyl diphosphate + 4-Hydroxybenzoate <=> 4-Hydroxy-3-polyprenylbenzoate + Diphosphate (R05000, EC 2.5.1.39). Catalysed by 4-hydroxybenzoate polyprenyltransferase: ubiA (IP581_01440).
3. 4-Hydroxy-3-polyprenylbenzoate => 2-Polyprenylphenol. 2-Polyprenylphenol + CO2 <=> 4-Hydroxy-3-polyprenylbenzoate (R04985, EC 4.1.1.98). Catalysed by 4-hydroxy-3-polyprenylbenzoate decarboxylase: ubiD (IP581_00995); flavin prenyltransferase: IP581_15750.
4. 2-Polyprenylphenol => 2-Polyprenyl-6-hydroxyphenol. 2-Polyprenylphenol + NADPH + H+ + Oxygen <=> 2-Polyprenyl-6-hydroxyphenol + NADP+ + H2O (R08768, EC 1.14.13.240). Catalysed by 2-polyprenylphenol 6-hydroxylase: ubiI (IP581_19075).
5. 2-Polyprenyl-6-hydroxyphenol => 2-Polyprenyl-6-methoxyphenol. 2-Polyprenyl-6-hydroxyphenol + S-Adenosyl-L-methionine <=> 2-Polyprenyl-6-methoxyphenol + S-Adenosyl-L-homocysteine (R08769, EC 2.1.1.222). Catalysed by 2-polyprenyl-6-hydroxyphenyl methylase / 3-demethylubiquinone-9 3-methyltransferase: ubiG (IP581_15440).
6. 2-Polyprenyl-6-methoxyphenol => 2-Methoxy-6-all-trans-polyprenyl-1,4-benzoquinol. 2-Polyprenyl-6-methoxyphenol + Oxygen <=> 2-Methoxy-6-all-trans-polyprenyl-1,4-benzoquinol + H2O (R12658, EC 1.14.13.-). Catalysed by 2-octaprenyl-6-methoxyphenol hydroxylase: ubiH (IP581_19080).
7. 2-Methoxy-6-all-trans-polyprenyl-1,4-benzoquinol => 5-Methoxy-2-methyl-3-(all-trans-polyprenyl)benzene-1,4-diol. S-Adenosyl-L-methionine + 2-Methoxy-6-all-trans-polyprenyl-1,4-benzoquinol <=> S-Adenosyl-L-homocysteine + 5-Methoxy-2-methyl-3-(all-trans-polyprenyl)benzene-1,4-diol (R09737, EC 2.1.1.201). Catalysed by demethylmenaquinone methyltransferase / 2-methoxy-6-polyprenyl-1,4-benzoquinol methylase: ubiE.
8. 5-Methoxy-2-methyl-3-(all-trans-polyprenyl)benzene-1,4-diol => 3-Demethylubiquinol. 5-Methoxy-2-methyl-3-(all-trans-polyprenyl)benzene-1,4-diol + Reduced acceptor + Oxygen <=> 3-Demethylubiquinol + Acceptor + H2O (R12067, EC 1.14.99.60). Catalysed by 3-demethoxyubiquinol 3-hydroxylase: ubiF (IP581_06500).
9. 3-Demethylubiquinol => Ubiquinol. S-Adenosyl-L-methionine + 3-Demethylubiquinol <=> S-Adenosyl-L-homocysteine + Ubiquinol (R12657, EC 2.1.1.64). Catalysed by 2-polyprenyl-6-hydroxyphenyl methylase / 3-demethylubiquinone-9 3-methyltransferase: ubiG.

Further reactions:
  Phylloquinone => Phylloquinol. Phylloquinone + NADH + H+ <=> Phylloquinol + NAD+ (R03816, EC 1.6.5.2). Catalysed by NAD(P)H dehydrogenase (quinone): IP581_18290, IP581_02935; NAD(P)H dehydrogenase (quinone): IP581_02855, wrbA (IP581_08175); NAD(P)H dehydrogenase (quinone): IP581_02305.
  Links 2-Polyprenyl-3-methyl-6-methoxy-1,4-benzoquinone and 2-Polyprenyl-3-methyl-5-hydroxy-6-methoxy-1,4-benzoquinone. 2-Polyprenyl-3-methyl-6-methoxy-1,4-benzoquinone + Reduced acceptor + Oxygen <=> 2-Polyprenyl-3-methyl-5-hydroxy-6-methoxy-1,4-benzoquinone + Acceptor + H2O (R08775, EC 1.14.13.-). Catalysed by 3-demethoxyubiquinol 3-hydroxylase: ubiF.
  Menaquinone => Menaquinol. Menaquinone + H+ + NADH <=> Menaquinol + NAD+ (R02964, EC 1.6.5.2). Catalysed by NAD(P)H dehydrogenase (quinone): IP581_18290, IP581_02935; NAD(P)H dehydrogenase (quinone): IP581_02855, wrbA; NAD(P)H dehydrogenase (quinone): IP581_02305.
  2-Polyprenyl-6-methoxyphenol + Oxygen <=> 2-Polyprenyl-6-methoxy-1,4-benzoquinone + H2O (R08773, EC 1.14.13.-). Catalysed by 2-octaprenyl-6-methoxyphenol hydroxylase: ubiH.
  2-Polyprenyl-6-methoxy-1,4-benzoquinone + S-Adenosyl-L-methionine <=> 2-Polyprenyl-3-methyl-6-methoxy-1,4-benzoquinone + S-Adenosyl-L-homocysteine (R08774). Catalysed by demethylmenaquinone methyltransferase / 2-methoxy-6-polyprenyl-1,4-benzoquinol methylase: ubiE.

Compounds on the reference map, across all species:
L-Tyrosine; 4-Hydroxybenzoate; p-Coumaroyl-CoA; Chorismate; Geranyl diphosphate; Geranylgeranyl diphosphate; Ubiquinol; trans-Cinnamate; Homogentisate; 4-Coumarate; Menaquinone; Isochorismate; 3-(4-Hydroxyphenyl)pyruvate; Phylloquinone; alpha-Tocopherol; gamma-Tocopherol; 2-Succinylbenzoate; 4-Hydroxybenzoyl-CoA; 2-Succinylbenzoyl-CoA; Phylloquinol; 1,4-Dihydroxy-2-naphthoate; (R)-3-(4-Hydroxyphenyl)lactate; 4-(beta-D-Glucosyloxy)benzoate; all-trans-Nonaprenyl diphosphate; Phytyl diphosphate; 2-Polyprenylphenol; (1R,6R)-6-Hydroxy-2-succinylcyclohexa-2,4-diene-1-carboxylate; Menaquinol; all-trans-Polyprenyl diphosphate; 4-Hydroxy-3-polyprenylbenzoate; Vitamin K1 epoxide; Spirodilactone; Geranylhydroquinone; 2-Phytyl-1,4-naphthoquinone; delta-Tocopherol; beta-Tocopherol; alpha-Tocotrienol; beta-Tocotrienol; gamma-Tocotrienol; delta-Tocotrienol; 1,4-Dihydroxy-2-naphthoyl-CoA; 2-Methyl-6-phytylquinol; 2,3-Dimethyl-5-phytylquinol; 2-Succinyl-5-enolpyruvyl-6-hydroxy-3-cyclohexene-1-carboxylate; Plastoquinol-9; Futalosine; Dehypoxanthine futalosine; Cyclic dehypoxanthine futalosine; 1,4-Dihydroxy-6-naphthoate; Shikonin; 2-Polyprenyl-6-hydroxyphenol; 2-Polyprenyl-6-methoxyphenol; 3,4-Dihydroxy-5-polyprenylbenzoate; 3-Methoxy-4-hydroxy-5-polyprenylbenzoate; 2-Methyl-6-solanyl-1,4-benzoquinol; Geranyl-hydroxybenzoate; 3''-Hydroxy-geranylhydroquinone; Deoxyshikonin; Dihydroechinofuran; Dihydroshikonofuran; Demethylmenaquinol; 2-Methoxy-6-all-trans-polyprenyl-1,4-benzoquinol; 5-Methoxy-2-methyl-3-(all-trans-polyprenyl)benzene-1,4-diol; 2,3-Epoxymenaquinone; 6-Geranylgeranyl-2-methylbenzene-1,4-diol; 6-Geranylgeranyl-2,3-dimethylbenzene-1,4-diol; 3-[(1-Carboxyvinyl)oxy]benzoate; 6-Amino-6-deoxyfutalosine; Demethylphylloquinol; 3-Demethylubiquinol; 2-Carboxy-1,4-naphthoquinone

Modules complete in this genome:
  Menaquinone biosynthesis, chorismate (+ polyprenyl-PP) => menaquinol (M00116)
  Ubiquinone biosynthesis, prokaryotes, chorismate (+ polyprenyl-PP) => ubiquinol (M00117)

Related pathways:
  Oxidative phosphorylation; Phenylalanine, tyrosine and tryptophan biosynthesis; Terpenoid backbone biosynthesis
